One subsystem of AGORA2 Bacillus licheniformis HRBL 15TDI7, a genome-scale metabolic model of Bacillus licheniformis HRBL 15TDI7, version 2.01: 9 reactions and 6 genes.

reaction | equation | compartment | EC | gene rule | PMID
2-Inosose dehydratase | 2-Inosose -> D-2,3-Diketo 4-deoxy-epi-inositol + H2O | cytosol | 4.2.1.44 | Bacillus_licheniformis_HRBL_15TDI7__.RAST.CDS.4488 | -
D-2,3-Diketo 4-deoxy-epi-inositol dehydratase | D-2,3-Diketo 4-deoxy-epi-inositol + H2O -> 2-deoxy-5-keto-D-gluconic acid + H+ | cytosol | 3.7.1 | Bacillus_licheniformis_HRBL_15TDI7__.RAST.CDS.4489 | -
5-deoxy-glucuronate isomerase (EC 5.3.1.-) | 5-Deoxy glucuronic acid <-> 2-deoxy-5-keto-D-gluconic acid | cytosol | 5.3.1.30 | Bacillus_licheniformis_HRBL_15TDI7__.RAST.CDS.4491 | -
2-Deoxy-5-Keto-D-gluconate kinase | ATP + 2-deoxy-5-keto-D-gluconic acid -> ADP + 6-phosphonato-5-dehydro-2-deoxy-D-gluconate(3-) + H+ | cytosol | 2.7.1.92 | Bacillus_licheniformis_HRBL_15TDI7__.RAST.CDS.4490 and Bacillus_licheniformis_HRBL_15TDI7__.RAST.CDS.4491 | -
2-Deoxy-5-keto-D-gluconate 6-phosphate aldolase | 6-phosphonato-5-dehydro-2-deoxy-D-gluconate(3-) -> Dihydroxyacetone phosphate + 3-oxopropanoate | cytosol | 4.1.2.29 | Bacillus_licheniformis_HRBL_15TDI7__.RAST.CDS.4483 | -
D-2,3-Dikety 4-deoxy-epi-inisitol dehydratase | D-2,3-Diketo 4-deoxy-epi-inositol + H2O -> 5-Deoxy glucuronic acid + H+ | cytosol | 3.7.1.22 | Bacillus_licheniformis_HRBL_15TDI7__.RAST.CDS.4489 | -
Myo-Inositol 1-Phosphatase | H2O + 1D-myo-inositol 1-phosphate(2-) -> myo-inositol + phosphate | cytosol | 3.1.3.25 | Bacillus_licheniformis_HRBL_15TDI7__.RAST.CDS.1625 | -
Myo-Inositol 3-Phosphatase | H2O + 1D-myo-inositol 3-phosphate(2-) -> myo-inositol + phosphate | cytosol | 3.1.3.25 | Bacillus_licheniformis_HRBL_15TDI7__.RAST.CDS.1625 | -
Myo-Inositol 4-Phosphatase | H2O + 1D-myo-inositol 4-phosphate(2-) -> myo-inositol + phosphate | cytosol | 3.1.3.25 | Bacillus_licheniformis_HRBL_15TDI7__.RAST.CDS.1625 | -

Genes: Bacillus_licheniformis_HRBL_15TDI7__.RAST.CDS.4488, Bacillus_licheniformis_HRBL_15TDI7__.RAST.CDS.4491, Bacillus_licheniformis_HRBL_15TDI7__.RAST.CDS.4490, Bacillus_licheniformis_HRBL_15TDI7__.RAST.CDS.4483, Bacillus_licheniformis_HRBL_15TDI7__.RAST.CDS.4489, Bacillus_licheniformis_HRBL_15TDI7__.RAST.CDS.1625

Subsystem: Inositol phosphate metabolism